G alpha (i) signalling events

Organism: Drosophila melanogaster
Source: Reactome R-DME-418594

Inferred computationally, by protein orthology, from the curated human pathway; names of forms and residue numbers follow that pathway's proteins.

References, PMID: 9278091, 18434541, 11007482, 12058044, 3113327

Part of: GPCR downstream signalling
Sub-pathways:
- Opioid Signalling

Steps, following the curated links (steps without a link are placed after those that make their inputs):

Step 1: Active G alpha (i)–i1/i2/i3 binds RGS proteins
Reaction: RGS1,3,4,5,6,7,8,9,10,11,12,13,14,16,17,18,19,20,21 + G alpha (i): GTP → G alpha (i):GTP:RGS
Location: plasma membrane
Where:
  RGS1,3,4,5,6,7,8,9,10,11,12,13,14,16,17,18,19,20,21 = any of RGS11 (CG42450), loco, Dhit(1-388), RSG7(1-472), PsGEF
  G alpha (i): GTP = complex of GNAI3 (Galphai), GTP
  G alpha (i):GTP:RGS = complex of RGS1,3,4,5,6,7,8,9,10,11,12,13,14,16,17,18,19,20,21, G alpha (i): GTP
References, PMID: 12120503, 18434541
Leads to: step 2

Step 2: G alpha (i)–i1/i2/i3 in G (i):RGS complex is inactivated
Reaction: G alpha (i):GTP:RGS [plasma membrane] → G alpha (i):GDP:RGS [plasma membrane] + Pi [cytosol]
Enzyme or catalyst: G alpha (i):GTP:RGS [plasma membrane], GTPase activity (active unit: RGS1,3,4,5,6,7,8,9,10,11,12,13,14,16,17,18,19,20,21) (EC 3.6.5.-)
Where:
  G alpha (i):GDP:RGS = complex of RGS1,3,4,5,6,7,8,9,10,11,12,13,14,16,17,18,19,20,21, GNAI3 (Galphai), GDP
References, PMID: 12120503, 18434541
Leads to: step 3

Step 3: G alpha (i):RGS dissociates to inactive G alpha (i)–i1/i2/i3
Reaction: G alpha (i):GDP:RGS → RGS1,3,4,5,6,7,8,9,10,11,12,13,14,16,17,18,19,20,21 + G-protein alpha (i):GDP
Location: plasma membrane
Where:
  G-protein alpha (i):GDP = complex of GNAI3 (Galphai), GDP
References, PMID: 12120503, 18434541

Step 4: Liganded Gi-activating GPCR acts as a GEF for Gi
Reaction: Ligand:GPCR complexes that activate Gi:Heterotrimeric G-protein Gi (inactive) [plasma membrane] + GTP [cytosol] → Ligand:GPCR complexes that activate Gi:Heterotrimeric G-protein Gi (active) [plasma membrane] + GDP [cytosol]
Enzyme or catalyst: Ligand:GPCR complexes that activate Gi:Heterotrimeric G-protein Gi (inactive) [plasma membrane], guanyl-nucleotide exchange factor activity
Inhibited by: pins [cytosol]
Where:
  Ligand:GPCR complexes that activate Gi:Heterotrimeric G-protein Gi (inactive) = complex of Ligand:GPCR complexes that activate Gi, Heterotrimeric G-protein Gi (inactive)
  Ligand:GPCR complexes that activate Gi = any of HTR1B,D,E,F,HTR5A:5HT, HRH4:Hist, DRD3,4:DA, ADRA2A,B,C:ADR,NAd, CHRM2,CHRM4:AcCho, ADORA1,3:Ade-Rib, PTGDR2:PGD2, PTGER3:PGE2, GRM1-8:L-Glu, GABBR1:GABBR2:GABA
  HTR1B,D,E,F,HTR5A:5HT = complex of HTR5A (5-HT7), 5HT
  5HT = serotonin(1+)
  HRH4:Hist = complex of Homologues of HRH4, Hist
  Homologues of HRH4 = any of mAChR-A(1-390), mAChR-B(1-390)
  Hist = histaminium
  DRD3,4:DA = complex of DRD3,4, DA
  DRD3,4 = any of Dop2R(1-400), Dop1R1(1-419)
  DA = dopaminium(1+)
  ADRA2A,B,C:ADR,NAd = complex of ADR, NAd, ADRA2A,B,C
  ADR, NAd = any of ADR, NAd
  ADR = (R)-adrenaline(1+)
  NAd = (R)-noradrenaline(1+)
  ADRA2A,B,C = any of Homologues of ADRA2A, Homologues of ADRA2B, Oct-TyrR(1-462)
  Homologues of ADRA2A = any of Octalpha2R(1-465), Oct-TyrR(1-465)
  Homologues of ADRA2B = any of Octalpha2R(1-450), Oct-TyrR(1-450)
  CHRM2,CHRM4:AcCho = complex of CHRM2,CHRM4, AcCho
  CHRM2,CHRM4 = any of Homologues of CHRM2, Homologues of CHRM4
  Homologues of CHRM2 = any of mAChR-A(1-466), mAChR-B(1-466)
  Homologues of CHRM4 = any of mAChR-A(1-479), mAChR-B(1-479)
  AcCho = acetylcholine
  ADORA1,3:Ade-Rib = complex of AdoR(1-318), Ade-Rib
  Ade-Rib = adenosine
  PTGDR2:PGD2 = complex of PGD2, Homologues of PTGDR2
  PGD2 = prostaglandin D2(1-)
  Homologues of PTGDR2 = any of AstC-R2(1-395), AstA-R1(1-395), Rh7(1-395), AstC-R1(1-395)
  PTGER3:PGE2 = complex of PGE2, Pgr (CG7497)(1-390)
  PGE2 = prostaglandin E2(1-)
  GRM1-8:L-Glu = complex of L-Glu, GRM2,GRM3,GRM4,GRM6,GRM7,GRM8
  L-Glu = L-glutamate(1-)
  GRM2,GRM3,GRM4,GRM6,GRM7,GRM8 = any of GRM2 (mGluR), GRM3 (mGluR)
  GABBR1:GABBR2:GABA = complex of GABA, GABBR1:GABBR2
  GABA = gamma-aminobutyric acid zwitterion
  GABBR1:GABBR2 = complex of GABA-B-R2, GABA-B-R1
  Heterotrimeric G-protein Gi (inactive) = complex of G-protein alpha (i):GDP, G-protein beta-gamma complex
  G-protein beta-gamma complex = complex of G-protein gamma subunit, GNB
  G-protein gamma subunit = any of Ggamma30A
  GNB = any of Homologues of GNB1, Gbeta13F(2-340), Homologues of GNB3, Gbeta5
  Homologues of GNB1 = any of Gbeta13F(2-340), Gbeta76C(2-340)
  Homologues of GNB3 = any of Gbeta13F(1-340), Gbeta76C(1-340)
  Ligand:GPCR complexes that activate Gi:Heterotrimeric G-protein Gi (active) = complex of Ligand:GPCR complexes that activate Gi, Heterotrimeric G-protein Gi (active)
  Heterotrimeric G-protein Gi (active) = complex of G-protein beta-gamma complex, G alpha (i): GTP
References, PMID: 11024022, 12860983, 18434541, 2834384, 8015379, 15096500, 24302560, 9032437, 8973305, 10471929, 2534964, 3086311, 2748346, 10559191, 3113327, 10969064
Leads on, in another pathway, to: G alpha (z) inhibits adenylate cyclase (in G alpha (z) signalling events); LARG activation by G alpha 12/13 (in G alpha (12/13) signalling events); G alpha (13) activates Rho guanine nucleotide exchange factor 1 (p115-RhoGEF) (in G alpha (12/13) signalling events); G alpha (12/13) auto-inactivates by hydrolysing GTP to GDP (in G alpha (12/13) signalling events)

Members (sub-pathways included) (63): 5-HT7, ACXA, ACXB, ACXC, ACXD, ACXE, Ac13E, Ac3, Ac76E, Ac78C, AdoR, AstA-R1, AstC-R1, AstC-R2, CG12069, CG17528, CG31960, CG32301, CG32305, CG42450, CG43373, CG7497, Dhit, Dop1R1, Dop2R, GABA-B-R1, GABA-B-R2, Galphai, Galphaq, Galphas, Gbeta13F, Gbeta5, Gbeta76C, Ggamma30A, Gprk1, Oct-TyrR, Octalpha2R, Pde1c, Pka-C1, Pka-C2, Pka-R1, Pka-R2, Pkc53E, Pkcdelta, Plc21C, PsGEF, RSG7, Rh7, TpnC25D, TpnC4, TpnC41C, TpnC47D, TpnC73F, azot, dnc, inaC, loco, mAChR-A, mAChR-B, mGluR, norpA, pins, rut